# Flagellar assembly - Borreliella japonica
KEGG pathway bjo02040
Organism: Borreliella japonica (Prokaryotes > Bacteria > Spirochaetota > Borreliella)
The steps and any description are KEGG's general ones. This genome's genes are matched to them by orthology.
Class: Cellular Processes > Cell motility

Genes:
- fliE (QIA21_02055): flagellar hook-basal body complex protein FliE [K02408]
- fliF (QIA21_02050): flagellar basal-body MS-ring/collar protein FliF [K02409]
- QIA21_01705: flagellar motor switch protein FliG [K02410]
- fliG (QIA21_02045): flagellar motor switch protein FliG [K02410]
- fliH (QIA21_02040): flagellar assembly protein FliH [K02411]
- QIA21_02035: FliI/YscN family ATPase [K02412; EC 7.4.2.8]
- fliL (QIA21_01990): flagellar basal body-associated protein FliL [K02415]
- fliM (QIA21_01985): flagellar motor switch protein FliM [K02416]
- fliN (QIA21_01980): flagellar motor switch protein FliN [K02417]
- QIA21_01975: flagella biosynthesis regulatory protein FliZ [K02418]
- fliP (QIA21_01970): flagellar type III secretion system pore protein FliP [K02419]
- fliQ (QIA21_01965): flagellar biosynthesis protein FliQ [K02420]
- fliR (QIA21_01960): flagellar biosynthetic protein FliR [K02421]
- flhA (QIA21_01950): flagellar biosynthesis protein FlhA [K02400]
- flhB (QIA21_01955): flagellar biosynthesis protein FlhB [K02401]
- flgB (QIA21_02065): flagellar basal body rod protein FlgB [K02387]
- flgC (QIA21_02060): flagellar basal body rod protein FlgC [K02388]
- flgD (QIA21_02015): flagellar hook assembly protein FlgD [K02389]
- flgE (QIA21_02010): flagellar hook protein FlgE [K02390]
- flgF (QIA21_04515): flagellar basal-body rod protein FlgF [K02391]
- flgG (QIA21_04510): flagellar basal-body rod protein FlgG [K02392]
- QIA21_04500: flagellar basal body P-ring protein FlgI [K02394]
- QIA21_04495: rod-binding protein [K02395]
- flgK (QIA21_01490): flagellar hook-associated protein FlgK [K02396]
- QIA21_01495: flagellar hook-associated protein 3 [K02397]
- flaB (QIA21_01330): flagellin FlaB [K02406]
- fliD (QIA21_01335): flagellar filament capping protein FliD [K02407]
- fliS (QIA21_03340): flagellar export chaperone FliS [K02422]
- QIA21_02000: motility protein A [K02556]
- motB (QIA21_01995): flagellar motor protein MotB [K02557]
- rpoD (QIA21_04190): RNA polymerase sigma factor RpoD [K03086]
- rpoN (QIA21_02835): RNA polymerase factor sigma-54 [K03092]
